A KEGG organism pathway
Organism: Streptomyces auratus (Prokaryotes > Bacteria > Actinomycetota > Streptomyces)
Genes are placed on KEGG's reference pathway by orthology. The organism may not use every step.

[Reactions]
* 3'-Demethylstaurosporine => Staurosporine. S-Adenosyl-L-methionine + 3'-Demethylstaurosporine <=> S-Adenosyl-L-homocysteine + Staurosporine (R05757, EC 2.1.1.139). Catalysed by O-methyltransferase StaMB: SU9_001560.
* dTDP-3-amino-2,3,6-trideoxy-4-keto-D-glucose <=> dTDP-3-amino-4-oxo-2,3,6-trideoxy-L-allose (R11138). Catalysed by 5-epimerase: SU9_033050.

The pathway described above: Staurosporine biosynthesis - Streptomyces auratus
KEGG pathway sauh00404
Class: Metabolism > Biosynthesis of other secondary metabolites
